One subsystem of EMBL GEMs Paeniglutamicibacter gangotriensis Lz1y, a genome-scale metabolic model of Paeniglutamicibacter gangotriensis Lz1y: 6 reactions and 3 genes.
The model file names no subsystems; reactions are grouped by the subsystem or pathway that their identifiers have in BiGG, VMH, KEGG or MetaCyc, so a group may be only a fragment of its pathway.

1. FMNH2 dependent monooxygenase
   Reduced FMN + O2 + Taurine → Aminoacetaldehyde + FMN + H+ + H2O + Sulfite  (cytosol)

2. Aminoacetaldehyde oxidation
   Aminoacetaldehyde + H2O + NAD+ → Glycine + 2 H+ + NADH  (cytosol)
   Genes: WP_007269523.1

3. Sulfite reductase (NADPH2), EC 1.8.1.2
   5 H+ + 3 NADPH + Sulfite → 3 H2O + Hydrogen sulfide + 3 NADP+  (cytosol)

4. Thiosulfate Reductase, EC 2.8.1.3
   2 Reduced glutathione + Thiosulfate ⇌ Oxidized glutathione + Hydrogen sulfide + Sulfite  (cytosol)

5. MSHAMID
   H2O + Bimane conjugated mycothiol (mtb) → 1D-myo-inositol 2-deoxy-D-glucopyranoside + Acetyl-cystine-bimane  (cytosol)
   Genes: WP_085940361.1

6. Mycothiol synthase
   Acetyl-CoA + Cys-1D-myo-inositol 2-deoxy-D-glucopyranoside → CoA + Mycothiol (reduced)  (cytosol)
   Genes: WP_007270993.1

Genes: WP_007269523.1, WP_085940361.1, WP_007270993.1

Subsystem: Sulfur metabolism